Synthesis of PIPs at the early endosome membrane

Organism: Caenorhabditis elegans
Source: Reactome R-CEL-1660516; GO: phosphatidylinositol biosynthetic process (GO:0006661)

Inferred computationally, by protein orthology, from the curated human pathway; names of forms and residue numbers follow that pathway's proteins.

References, PMID: 11733541, 18950639, 17556371, 17651088, 18524850, 10805725

Part of: PI Metabolism

Steps, following the curated links (steps without a link are placed after those that make their inputs), forming a cycle whose starting point here is arbitrary:

1. PI is phosphorylated to PI3P by PIK3C2A/3 at the early endosome membrane
Inputs: ATP [cytosol] + PI [early endosome membrane]
Outputs: PI3P [early endosome membrane] + ADP [cytosol]
Catalysed by: PIK3C2A/3 [cytosol], 1-phosphatidylinositol-3-kinase activity (EC 2.7.1.137)
Where:
  PI = 1-phosphatidyl-1D-myo-inositol(1-)
  PI3P = 1-phosphatidyl-1D-myo-inositol 3-phosphate(3-)
  PIK3C2A/3 = any of PIK3C3:Mn2+:PIK3R4:Mn2+, PIK3C2A:Ca2+/Mg2+
  PIK3C3:Mn2+:PIK3R4:Mn2+ = complex of PIK3C3:Mn2+, PIK3R4:Mn2+
  PIK3C3:Mn2+ = complex of vps-34, Mn2+
  PIK3R4:Mn2+ = complex of vps-15, Mn2+
  PIK3C2A:Ca2+/Mg2+ = complex of Ca2+/Mg2+, piki-1
  Ca2+/Mg2+ = any of Ca2+, Mg2+
References, PMID: 7628435, 10766823, 17651088, 8999962, 10805725
Followed by: step 2, step 7

2. PI3P is dephosphorylated to PI by MTM proteins at the early endosome membrane
Inputs: PI3P [early endosome membrane] + H2O [cytosol]
Outputs: PI [early endosome membrane] + Pi [cytosol]
Catalysed by: MTM(2) [cytosol], phosphatidylinositol-3-phosphate phosphatase activity (EC 3.1.3.64)
Where:
  MTM(2) = any of MTM1 (mtm-1), MTMR2 (mtm-1)
References, PMID: 11733541, 11302699, 16787938, 17651088, 18524850
Followed by: step 3, step 1

3. PI is phosphorylated to PI4P by PI4K2A/B at the early endosome membrane
Inputs: ATP [cytosol] + PI [early endosome membrane]
Outputs: ADP [cytosol] + PI4P [early endosome membrane]
Catalysed by: PI4K2A/2B [cytosol], 1-phosphatidylinositol 4-kinase activity (EC 2.7.1.67)
Where:
  PI4P = 1-phosphatidyl-1D-myo-inositol 4-phosphate
  PI4K2A/2B = any of PI4K2A (ZC8.6), Homologues of PI4K2B
  Homologues of PI4K2B = any of PI4K2B (C56A3.8), PI4K2B (ZC8.6)
References, PMID: 11923287
Followed by: step 4

4. PI4P is phosphorylated to PI(3,4)P2 by PIK3C2A at the early endosome membrane
Inputs: ATP [cytosol] + PI4P [early endosome membrane]
Outputs: PI(3,4)P2 [early endosome membrane] + ADP [cytosol]
Catalysed by: PIK3C2A:Ca2+/Mg2+ [cytosol], 1-phosphatidylinositol-4-phosphate 3-kinase activity (EC 2.7.1.154)
Where:
  PI(3,4)P2 = 1-phosphatidyl-1D-myo-inositol 3,4-bisphosphate
References, PMID: 21081650, 10805725
Followed by: step 5

5. PI(3,4)P2 is dephosphorylated to PI3P by INPP4A/B at the early endosome membrane
Inputs: PI(3,4)P2 [early endosome membrane] + H2O [cytosol]
Outputs: PI3P [early endosome membrane] + Pi [cytosol]
Catalysed by: inpp-4b [cytosol], phosphatidylinositol-3,4-bisphosphate 4-phosphatase activity (EC 3.1.3.66)
References, PMID: 9295334, 7608176, 15716355
Followed by: step 2, step 7

6. MTMR12 binds MTM1
Inputs: MTM1 (mtm-1) + mtm-10
Outputs: MTM1:MTMR12
Takes place in: cytosol
Catalysed by: mtm-10, phosphatase activator activity (active unit: mtm-10)
Where:
  MTM1:MTMR12 = complex of MTM1 (mtm-1), mtm-10
References, PMID: 12847286, 23818870, 1655747
Followed by: step 7

7. PI3P is dephosphorylated to PI by MTM1:MTMR12
Inputs: PI3P [early endosome membrane] + H2O [cytosol]
Outputs: PI [early endosome membrane] + Pi [cytosol]
Catalysed by: MTM1:MTMR12 [cytosol], phosphatidylinositol-3-phosphate phosphatase activity (active unit: MTM1 (mtm-1)) (EC 3.1.3.64)
References, PMID: 12847286, 23818870, 1655747

8. MTMR12 binds MTMR2
Inputs: MTMR2 (mtm-1) + mtm-10
Outputs: MTMR2:MTMR12
Takes place in: cytosol
Where:
  MTMR2:MTMR12 = complex of MTMR2 (mtm-1), mtm-10
References, PMID: 12847286

9. PI(4,5)P2, PI(3,4)P2 and PI(3,4,5)P3 are dephosphorylated to PI5P, PI3P and PI(3,4)P by INPP5F at the endosome membrane
Inputs: H2O [cytosol] + PI(4,5)P2, PI(3,4)P2, PI(3,4,5)P3 [early endosome membrane]
Outputs: PI5P, PI3P, PI(3,5)P2 [early endosome membrane] + Pi [cytosol]
Catalysed by: sac-2 [early endosome membrane], phosphatidylinositol phosphate 4-phosphatase activity
Where:
  PI(4,5)P2, PI(3,4)P2, PI(3,4,5)P3 = any of PI(4,5)P2, PI(3,4)P2, PIP3
  PI(4,5)P2 = 1-phosphatidyl-1D-myo-inositol 4,5-bisphosphate(5-)
  PIP3 = 1-phosphatidyl-1D-myo-inositol 3,4,5-trisphosphate(7-)
  PI5P, PI3P, PI(3,5)P2 = any of PI5P, PI3P, PI(3,5)P2
  PI5P = 1-phosphatidyl-1D-myo-inositol 5-phosphate(3-)
  PI(3,5)P2 = 1-phosphatidyl-1D-myo-inositol 3,5-bisphosphate(5-)
References, PMID: 25869668, 25869669, 19875726
Follows, from another pathway: PTEN dephosphorylates PIP3 (in Downstream TCR signaling); PI4P is phosphorylated to PI(4,5)P2 by PIP5K1A-C at the plasma membrane (in Synthesis of PIPs at the plasma membrane); PI5P is phosphorylated to PI(4,5)P2 by PIP4K2 dimers at the plasma membrane (in Synthesis of PIPs at the plasma membrane)

10. PI(3,5)P2 is dephosphorylated to PI5P by MTM proteins at the early endosome membrane
Inputs: H2O [cytosol] + PI(3,5)P2 [early endosome membrane]
Outputs: Pi [cytosol] + PI5P [early endosome membrane]
Catalysed by: MTM(2) [cytosol], phosphatidylinositol-3,5-bisphosphate 3-phosphatase activity (EC 3.1.3.95)
References, PMID: 17651088, 16787938, 18524850

Genes (9): C56A3.8, ZC8.6, inpp-4B, mtm-1, mtm-10, piki-1, sac-2, vps-15, vps-34